Serine biosynthesis in Algicella marina 9Alg 56

Genome GCF_009931615.1 (Alphaproteobacteria); 4 of 4 orthologous groups present.

- SerA, Phosphoglycerate dehydrogenase (COG0111; EC 1.1.1.95): GO499_RS07260 (WP_161861573.1, 530 aa), GO499_RS10020 (WP_161862062.1, 312 aa), GO499_RS10100 (WP_161862072.1, 342 aa)
  (2R)-3-phosphoglycerate + NAD(+) = 3-phosphooxypyruvate + NADH + H(+)
- SerC, Phosphoserine aminotransferase (COG1932; EC 2.6.1.52): GO499_RS07270 (WP_161861574.1, 391 aa)
  (1) O-phospho-L-serine + 2-oxoglutarate = 3-phosphooxypyruvate + L-glutamate. (2) 4-(phosphooxy)-L-threonine + 2-oxoglutarate = (R)-3-hydroxy-2-oxo-4-phosphooxybutanoate + L-glutamate
- SerB, Phosphoserine phosphatase (COG0560; EC 3.1.3.3): GO499_RS09040 (WP_284154946.1, 276 aa), GO499_RS14735 (WP_161862892.1, 476 aa)
  (1) O-phospho-L-serine + H2O = L-serine + phosphate. (2) O-phospho-D-serine + H2O = D-serine + phosphate
- GlyA, Glycine/serine hydroxymethyltransferase (COG0112; EC 2.1.2.1): GO499_RS10445 (WP_161862130.1, 431 aa)
  (6R)-5,10-methylene-5,6,7,8-tetrahydrofolate + glycine + H2O = (6S)-5,6,7,8-tetrahydrofolate + L-serine
